Organism: Algibacter luteus HNIBRBA226, genome GCF_030344935.1 (Bacteroidota); 5 of 10 orthologous groups of one pathway present.

- AcoB, Pyruvate/2-oxoglutarate/acetoin dehydrogenase complex, dehydrogenase (E1) component, beta subunit (COG0022; EC 1.2.4.1): O5O44_RS09180 (WP_289196443.1, 639 aa), O5O44_RS10295 (WP_289194279.1, 803 aa), O5O44_RS15925 (WP_289195183.1, 325 aa)
  N(6)-[(R)-lipoyl]-L-lysyl-[protein] + pyruvate + H(+) = N(6)-[(R)-S(8)-acetyldihydrolipoyl]-L-lysyl-[protein] + CO2
- AceF, Pyruvate/2-oxoglutarate dehydrogenase complex, dihydrolipoamide acyltransferase (E2) component (COG0508; EC 2.3.1.12): O5O44_RS00255 (WP_289195268.1, 403 aa), O5O44_RS03860 (WP_289195808.1, 544 aa), O5O44_RS12425 (WP_289194631.1, 443 aa)
  N(6)-[(R)-dihydrolipoyl]-L-lysyl-[protein] + acetyl-CoA = N(6)-[(R)-S(8)-acetyldihydrolipoyl]-L-lysyl-[protein] + CoA
- AcoA, TPP-dependent pyruvate or acetoin dehydrogenase subunit alpha (COG1071; EC 1.2.4.1): O5O44_RS03855 (WP_289195807.1, 332 aa), O5O44_RS09180 (WP_289196443.1, 639 aa), O5O44_RS10295 (WP_289194279.1, 803 aa)
  N(6)-[(R)-lipoyl]-L-lysyl-[protein] + pyruvate + H(+) = N(6)-[(R)-S(8)-acetyldihydrolipoyl]-L-lysyl-[protein] + CO2
- PorD, Pyruvate:ferredoxin oxidoreductase or related 2-oxoacid:ferredoxin oxidoreductase, delta subunit (COG1144; EC 1.2.7.1): O5O44_RS03715 (WP_289195789.1, 529 aa)
  2 oxidized [2Fe-2S]-[ferredoxin] + pyruvate + CoA = 2 reduced [2Fe-2S]-[ferredoxin] + acetyl-CoA + CO2 + H(+)
- PflD, Pyruvate-formate lyase (COG1882; EC 2.3.1.54): O5O44_RS05585 (WP_289196078.1, 741 aa)
  formate + acetyl-CoA = pyruvate + CoA
Not found in this genome: PorA (COG0674), PorB (COG1013), PorG (COG1014), AceE (COG2609), PDC1 (COG3961)

Pathway or system: Pyruvate oxidation.
